Organism: Natronorubrum tibetense GA33. Proteins placed by automatic annotation (unreviewed entries).

Member: geranylgeranylglycerol-phosphate geranylgeranyltransferase (EC 2.5.1.42). Genes: ubiA (C496_07488, L9W1N1)
  sn-3-O-(geranylgeranyl)glycerol 1-phosphate + (2E,6E,10E)-geranylgeranyl diphosphate = 2,3-bis-O-(geranylgeranyl)-sn-glycerol 1-phosphate + diphosphate [RHEA:18109]
Member: sn-glycerol-1-phosphate dehydrogenase (EC 1.1.1.261). Genes: egsA (C496_10296, L9VV82)
  sn-glycerol 1-phosphate + NADP(+) = dihydroxyacetone phosphate + NADPH + H(+) [RHEA:21416]
  sn-glycerol 1-phosphate + NAD(+) = dihydroxyacetone phosphate + NADH + H(+) [RHEA:21412]
Member: phosphoglycerol geranylgeranyltransferase (EC 2.5.1.41). Genes: C496_20565 (L9VLX8), C496_12869 (L9VSW2)
  sn-glycerol 1-phosphate + (2E,6E,10E)-geranylgeranyl diphosphate = sn-3-O-(geranylgeranyl)glycerol 1-phosphate + diphosphate [RHEA:23404]
Member: CDP-2,3-bis-(O-geranylgeranyl)-sn-glycerol synthase (EC 2.7.7.67). Genes: carS (C496_12724, L9VUU7)
  2,3-bis-O-(geranylgeranyl)-sn-glycerol 1-phosphate + CTP + H(+) = CDP-2,3-bis-O-(geranylgeranyl)-sn-glycerol + diphosphate [RHEA:25690]

Pathway: glycerophospholipid metabolism (membrane lipid metabolism) in Natronorubrum tibetense GA33.
